Autophagy - animal - Ostrinia nubilalis (European corn borer)
KEGG pathway onu04140
Organism: Ostrinia nubilalis (European corn borer) (Eukaryotes > Animals > Insects > Lepidoptera)
The steps and any description are KEGG's general ones. This genome's genes are matched to them by orthology.
Class: Cellular Processes > Transport and catabolism

Interactions and regulation (reference wiring, genes placed by orthology):
135073657 [INS] activates chico.
135073657 [INS] indirectly activates Ras85D/Ras64B/135075357 [MRAS].
chico activates Pi3K92E/Pi3K21B.
Pi3K92E/Pi3K21B activates Phosphatidylinositol-3,4,5-trisphosphate by phosphorylation.
Phosphatidylinositol-3,4,5-trisphosphate activates Pdk1.
Pdk1 activates Akt by phosphorylation.
Akt inhibits Tsc1 by phosphorylation.
Tsc1 inhibits Rheb.
Rheb activates the complex of raptor + TOR1/mTor + Lst8.
The complex of raptor + TOR1/mTor + Lst8 activates Tap42 and S6k.
The complex of raptor + TOR1/mTor + Lst8 inhibits Atg1 and 135083326 [ATG13] by phosphorylation.
S6k indirectly inhibits chico.
Tap42 activates mts.
mts inhibits Atg1 by dephosphorylation.
Atg1 activates 135080857 [ATG2], Atg17, 135083326 [ATG13], Atg6 and 135087769 [AMBRA1] by phosphorylation.
Atg1 activates Atg14.
Atg1 binds Atg101.
135083326 [ATG13] activates Atg9, Atg14 and Tango5.
135083326 [ATG13] binds Atg17 and Atg101.
Atg17 activates Atg16.
Tango5 activates Atg6.
Atg6 activates 135076203 [NRBF2] and Pi3K59F.
135076203 [NRBF2] activates Pi3K59F.
Pi3K59F activates 1-Phosphatidyl-D-myo-inositol by phosphorylation.
Atg14 activates 135076203 [NRBF2].
Atg14 binds Atg6.
135080857 [ATG2] binds 135074757 [WIPI1_2]/135074504 [WDR45]/135081129 [WDR45].
135074757 [WIPI1_2]/135074504 [WDR45]/135081129 [WDR45] activates Atg16.
135087769 [AMBRA1] activates Atg6 by phosphorylation.
135087769 [AMBRA1] activates 135073651 [TRAF6].
135073651 [TRAF6] activates Atg1 by ubiquitination.
Ras85D/Ras64B/135075357 [MRAS] indirectly activates Pdk1.
Pten inhibits Phosphatidylinositol-3,4,5-trisphosphate by dephosphorylation.
Dsor1 activates rl by phosphorylation.
rl activates Tsc1 by phosphorylation.
Rab8/Rab39 binds GDP.
Rab8/Rab39 binds GTP.
Rab8/Rab39 activates 135087966 [SQSTM1].
135080706 [HIF1A] indirectly activates BNIP3.
BNIP3 inhibits Rheb.
The complex of RagA-B + RagC-D activates the complex of raptor + TOR1/mTor + Lst8.
Lst8 binds TOR1/mTor.
Lkb1 activates AMPKalpha by phosphorylation.
AMPKalpha activates Tsc1 by phosphorylation.
AMPKalpha inhibits raptor by phosphorylation.
raptor binds TOR1/mTor.
135082026 [CAMKK2] activates AMPKalpha by phosphorylation.
Tak1 activates AMPKalpha by phosphorylation.
Pka-C1 group (Pka-C1, 135073579 [PKA], 135073580 [PKA], 135073581 [PKA], 135088357 [PKA]) inhibits AMPKalpha, Atg1, 135083326 [ATG13] and Atg8/135081751 [MAP1LC] by phosphorylation.
Itpr inhibits Atg6.
Syx17/135084386 [STX17] activates Atg14.
Spt20 activates Atg9.
Uvrag indirectly inhibits Atg14.
Uvrag activates Atg6.
Ire1 indirectly activates bsk.
Gcn2 activates eIF2alpha by phosphorylation.
135073087 [HMGB1] activates Atg6.
Vps15 activates Pi3K59F.
135082481 [MTMR3_4] inhibits 1-Phosphatidyl-1D-myo-inositol 3-phosphate by dephosphorylation.
1-Phosphatidyl-1D-myo-inositol 3-phosphate activates 135074757 [WIPI1_2]/135074504 [WDR45]/135081129 [WDR45].
Atg7 activates Atg12 and Atg8/135081751 [MAP1LC].
Atg12 binds Atg5.
Atg16 binds the complex of Atg5 + Atg12.
135081257 [RAB33B] activates Atg16.
The complex of Atg12 + Atg5 + Atg16 activates Atg3.
The complex of Atg12 + Atg5 + Atg16 indirectly activates Atg8/135081751 [MAP1LC].
Atg3 activates Atg8/135081751 [MAP1LC].
Atg4b/Atg4a activates Atg8/135081751 [MAP1LC].
Phosphatidylethanolamine binds Atg8/135081751 [MAP1LC].
Atg8/135081751 [MAP1LC] binds bchs/135087966 [SQSTM1].
bchs/135087966 [SQSTM1] binds RpL40 group (RpL40, RpS27A, 135079288 [UBB_C], 135079306 [UBB_C]).
Syx17/135084386 [STX17] binds Snap29.
Ykt6 binds Snap29.
Snap29 binds Syx7.
Atg8/135081751 [MAP1LC] binds 135083870 [PLEKHM1], Vps11 group (Vps11, Vps16A, dor, car, Vps39, lt), Bruce and Grasp65.
Grasp65 binds 135088104 [LAMP1_2].
Vps11 group binds Rab7.
135083870 [PLEKHM1] binds Rab7.

Genes:
135073657: insulin-related peptide 1-like [K04526]
chico (135078742): insulin receptor substrate 1 [K16172]
Pi3K92E (135071685): phosphatidylinositol 4,5-bisphosphate 3-kinase catalytic subunit delta isoform [K00922; EC 2.7.1.153]
Pi3K21B (135072614): phosphatidylinositol 3-kinase regulatory subunit gamma [K02649]
Pdk1 (135077506): 3-phosphoinositide-dependent protein kinase 1 isoform X1 [K06276; EC 2.7.11.1]
Akt (135077947): RAC-beta serine/threonine-protein kinase isoform X1 [K04456; EC 2.7.11.1]
Pten (135078993): phosphatidylinositol 3,4,5-trisphosphate 3-phosphatase and dual-specificity protein phosphatase PTEN [K01110; EC 3.1.3.16, 3.1.3.48, 3.1.3.67]
Ras85D (135079208): GTPase HRas [K07827]
135075357: ras-related protein M-Ras-like [K07831]
Ras64B (135081669): ras-like protein 2 [K07830]
Dsor1 (135079383): dual specificity mitogen-activated protein kinase kinase dSOR1 [K04368; EC 2.7.12.2]
rl (135072001): mitogen-activated protein kinase 1 [K04371; EC 2.7.11.24]
135080706: hypoxia-inducible factor 1-alpha-like isoform X1 [K08268]
Tsc1 (135081351): hamartin [K07206]
BNIP3 (135085306): BCL2/adenovirus E1B 19 kDa protein-interacting protein 3 isoform X1 [K15464]
Rheb (135088544): GTP-binding protein Rheb homolog [K07208]
raptor (135074340): regulatory-associated protein of mTOR [K07204]
TOR1 (135078957): serine/threonine-protein kinase mTor-like [K07203; EC 2.7.11.1]
mTor (135078996): serine/threonine-protein kinase mTOR [K07203; EC 2.7.11.1]
Lst8 (135075600): target of rapamycin complex subunit lst8 [K08266]
S6k (135071798): ribosomal protein S6 kinase beta-1 [K04688; EC 2.7.11.1]
Tap42 (135074823): immunoglobulin-binding protein 1b [K17606]
mts (135078764): serine/threonine-protein phosphatase 2A catalytic subunit beta isoform [K04382; EC 3.1.3.16]
Atg1 (135075204): serine/threonine-protein kinase unc-51 isoform X1 [K08269; EC 2.7.11.1]
135083326: autophagy-related protein 13 homolog [K08331]
Atg101 (135075255): autophagy-related protein 101 [K19730]
Atg17 (135087954): RB1-inducible coiled-coil protein 1 [K17589]
135080857: autophagy-related protein 2 homolog B [K17906]
135074757: WD repeat domain phosphoinositide-interacting protein 2 isoform X1 [K17908]
135074504: WD repeat domain phosphoinositide-interacting protein 3 [K22991]
135081129: WD repeat domain phosphoinositide-interacting protein 4-like [K22991]
Atg9 (135086882): autophagy-related protein 9A [K17907]
Spt20 (135073442): transcription factor SPT20 homolog [K21245]
Rab8 (135080535): ras-related protein Rab-8A [K07901]
Rab39 (135076040): ras-related protein Rab-39B [K07925]
135087966: protein ref(2)P-like isoform X1 [K14381]
IKKepsilon (135080144): serine/threonine-protein kinase TBK1 [K05410; EC 2.7.11.10]
Rab1 (135080719): ras-related protein Rab-1A [K07874]
RagA-B (135084269): ras-related GTP-binding protein A [K16185]
RagC-D (135075408): ras-related GTP-binding protein C [K16186]
Lkb1 (135071091): serine/threonine-protein kinase STK11 [K07298; EC 2.7.11.1]
AMPKalpha (135082349): 5'-AMP-activated protein kinase catalytic subunit alpha-2 [K07198; EC 2.7.11.31]
135073579: cAMP-dependent protein kinase catalytic subunit beta-like [K04345; EC 2.7.11.11]
135073580: cAMP-dependent protein kinase catalytic subunit 1-like [K04345; EC 2.7.11.11]
135073581: cAMP-dependent protein kinase catalytic subunit beta-like [K04345; EC 2.7.11.11]
Pka-C1 (135076080): cAMP-dependent protein kinase catalytic subunit 1 [K04345; EC 2.7.11.11]
135088357: cAMP-dependent protein kinase catalytic subunit alpha-like [K04345; EC 2.7.11.11]
bsk (135078675): stress-activated protein kinase JNK [K04440; EC 2.7.11.24]
Atg6 (135084598): beclin-1-like protein [K08334]
135076203: nuclear receptor-binding factor 2 [K21246]
Vps15 (135082666): phosphoinositide 3-kinase regulatory subunit 4 [K08333; EC 2.7.11.1]
Pi3K59F (135079205): phosphatidylinositol 3-kinase catalytic subunit type 3 [K00914; EC 2.7.1.137]
Atg14 (135087805): beclin 1-associated autophagy-related key regulator-like [K17889]
135087769: uncharacterized protein LOC135087769 [K17985]
135073651: TNF receptor-associated factor 4-like [K03175; EC 2.3.2.27]
Tango5 (135082212): vacuole membrane protein 1-like [K21248]
135084386: uncharacterized protein LOC135084386 [K08491]
Syx17 (135084527): uncharacterized protein LOC135084527 [K08491]
Uvrag (135084617): uncharacterized protein LOC135084617 [K21249]
135082026: calcium/calmodulin-dependent protein kinase kinase 2 [K07359; EC 2.7.11.17]
Tak1 (135078913): mitogen-activated protein kinase kinase kinase 7-like [K04427; EC 2.7.11.25]
Ire1 (135074482): serine/threonine-protein kinase/endoribonuclease IRE1 [K08852; EC 2.7.11.1, 3.1.26.-]
Itpr (135084236): inositol 1,4,5-trisphosphate receptor [K04958]
135073087: high mobility group protein DSP1-like [K10802]
Gcn2 (135080804): eIF-2-alpha kinase GCN2 [K16196; EC 2.7.11.1]
eIF2alpha (135082833): eukaryotic translation initiation factor 2 subunit 1 [K03237]
135082481: myotubularin-related protein 4-like [K18082; EC 3.1.3.48, 3.1.3.64, 3.1.3.95]
Atg12 (135074745): autophagy protein 12-like [K08336]
Atg5 (135080693): autophagy protein 5 [K08339]
Atg16 (135076870): autophagy-related protein 16-1 isoform X1 [K17890]
Atg7 (135079358): ubiquitin-like modifier-activating enzyme ATG7 [K08337]
Atg3 (135087422): ubiquitin-like-conjugating enzyme ATG3 [K08343]
135081257: putative Ras-related protein Rab-33 [K07920]
Atg8 (135077562): gamma-aminobutyric acid receptor-associated protein [K08341]
135081751: uncharacterized protein LOC135081751 [K10435]
Atg4b (135080580): cysteine protease ATG4D [K08342; EC 3.4.22.-]
Atg4a (135087968): cysteine protease ATG4B [K08342; EC 3.4.22.-]
bchs (135072821): WD repeat and FYVE domain-containing protein 3 [K22262]
RpL40 (135072465): ubiquitin-ribosomal protein eL40 fusion protein [K02927]
RpS27A (135076033): ubiquitin-ribosomal protein eS31 fusion protein [K02977]
135079288: polyubiquitin-C [K08770]
135079306: polyubiquitin-C-like [K08770]
Snap29 (135082291): synaptosomal-associated protein 29 [K08509]
Ykt6 (135078087): synaptobrevin homolog YKT6 [K08516]
Syx7 (135086970): syntaxin-7 [K08488]
135083870: uncharacterized protein LOC135083870 [K23282]
Vps11 (135078807): vacuolar protein sorting-associated protein 11 homolog [K20179]
Vps16A (135076954): vacuolar protein sorting-associated protein 16 homolog [K20180]
dor (135074718): vacuolar protein sorting-associated protein 18 homolog isoform X1 [K20181]
car (135082261): vacuolar protein sorting-associated protein 33A [K20182]
Vps39 (135078313): vam6/Vps39-like protein [K20183]
lt (135074334): vacuolar protein sorting-associated protein 41 homolog [K20184]
Bruce (135080900): baculoviral IAP repeat-containing protein 6 [K10586; EC 2.3.2.23]
Grasp65 (135071838): Golgi reassembly-stacking protein 2 [K26797]
Rab7 (135081424): ras-related protein Rab-7a [K07897; EC 3.6.5.2]
135088104: lysosome-associated membrane glycoprotein 1-like [K06528]
135076016: lysosomal aspartic protease-like [K01379; EC 3.4.23.5]
135076017: lysosomal aspartic protease-like [K01379; EC 3.4.23.5]
Bcp (135076026): cathepsin L [K01365; EC 3.4.22.15]
135074593: cathepsin B [K01363; EC 3.4.22.1]
135074991: cathepsin B-like [K01363; EC 3.4.22.1]
135074992: cathepsin B-like [K01363; EC 3.4.22.1]
135074993: cathepsin B-like [K01363; EC 3.4.22.1]
135075891: cathepsin B-like [K01363; EC 3.4.22.1]
135077757: cathepsin B-like [K01363; EC 3.4.22.1]
135086920: cathepsin B-like [K01363; EC 3.4.22.1]
